Pyridoxine 5'-phosphate biosynthesis in Metapseudomonas lalkuanensis

Class: Cofactor biosynthesis. Proteins placed by automatic annotation (unreviewed entries).

Sub-pathway: pyridoxine 5'-phosphate from D-erythrose 4-phosphate
Step 2 of 5: 4-phosphoerythronate dehydrogenase (EC 1.1.1.290). Genes: pdxB (FXN65_18685, A0A5J6QMI7)
  4-phospho-D-erythronate + NAD(+) = (R)-3-hydroxy-2-oxo-4-phosphooxybutanoate + NADH + H(+) [RHEA:18829]
Step 3 of 5: phosphoserine transaminase (EC 2.6.1.52). Genes: serC (FXN65_08800, A0A5J6QK47)
  O-phospho-L-serine + 2-oxoglutarate = 3-phosphooxypyruvate + L-glutamate [RHEA:14329]
  4-(phosphooxy)-L-threonine + 2-oxoglutarate = (R)-3-hydroxy-2-oxo-4-phosphooxybutanoate + L-glutamate [RHEA:16573]
Step 4 of 5: 4-hydroxythreonine-4-phosphate dehydrogenase (EC 1.1.1.262). Genes: pdxA (FXN65_02610, A0A5J6QEM5)
  4-(phosphooxy)-L-threonine + NAD(+) = 3-amino-2-oxopropyl phosphate + CO2 + NADH [RHEA:32275]
Step 5 of 5: pyridoxine 5'-phosphate synthase (EC 2.6.99.2). Genes: pdxJ (FXN65_07370, A0A5J6QMT2)
  3-amino-2-oxopropyl phosphate + 1-deoxy-D-xylulose 5-phosphate = pyridoxine 5'-phosphate + phosphate + 2 H2O + H(+) [RHEA:15265]
